Organism: Catenovulum maritimum. Proteins placed by automatic annotation (unreviewed entries).

Sub-pathway: 5-aminolevulinate from L-glutamyl-tRNA(Glu)
Step 1 of 2: glutamyl-tRNA reductase (EC 1.2.1.70). Genes: hemA (XM47_03880, A0A0J8H045)
  (S)-4-amino-5-oxopentanoate + tRNA(Glu) + NADP(+) = L-glutamyl-tRNA(Glu) + NADPH + H(+) [RHEA:12344]
Step 2 of 2: glutamate-1-semialdehyde 2,1-aminomutase (EC 5.4.3.8). Genes: hemL (XM47_04620, A0A0J8GYG5)
  (S)-4-amino-5-oxopentanoate = 5-aminolevulinate [RHEA:14265]

Sub-pathway: coproporphyrinogen-III from 5-aminolevulinate
Step 1 of 4: porphobilinogen synthase (EC 4.2.1.24). Genes: XM47_13575 (A0A0J8GPG2)
  2 5-aminolevulinate = porphobilinogen + 2 H2O + H(+) [RHEA:24064]
Step 2 of 4: hydroxymethylbilane synthase (EC 2.5.1.61). Genes: hemC (XM47_04505, A0A0J8GYE4)
  4 porphobilinogen + H2O = hydroxymethylbilane + 4 NH4(+) [RHEA:13185]
Step 4 of 4: uroporphyrinogen decarboxylase (EC 4.1.1.37). Genes: hemE (XM47_11500, A0A0J8GQU4)
  uroporphyrinogen III + 4 H(+) = coproporphyrinogen III + 4 CO2 [RHEA:19865]

Sub-pathway: protoporphyrinogen-IX from coproporphyrinogen-III (AdoMet route)
Step 1 of 1: coproporphyrinogen dehydrogenase (EC 1.3.98.3). Genes: XM47_05790 (A0A0J8GT88)
  coproporphyrinogen III + 2 S-adenosyl-L-methionine = protoporphyrinogen IX + 2 5'-deoxyadenosine + 2 L-methionine + 2 CO2 [RHEA:15425]

Sub-pathway: protoporphyrinogen-IX from coproporphyrinogen-III (O2 route)
Step 1 of 1: coproporphyrinogen oxidase (EC 1.3.3.3). Genes: hemF (XM47_06510, A0A0J8GXY3)
  coproporphyrinogen III + O2 + 2 H(+) = protoporphyrinogen IX + 2 CO2 + 2 H2O [RHEA:18257]

Sub-pathway: protoporphyrin-IX from protoporphyrinogen-IX
Step 1 of 1. Genes: XM47_13965 (A0A0J8GTD2)
  protoporphyrinogen IX + 3 A = protoporphyrin IX + 3 AH2 [RHEA:62000]

Pathway: protoporphyrin-IX biosynthesis (porphyrin-containing compound metabolism) in Catenovulum maritimum.
